Organism: Rattus norvegicus
EC: 2.7.4.2

## Reactions catalysed
Adenosine triphosphate + Mevalonic acid-5P => Adenosine diphosphate + (R)-5-Diphosphomevalonic acid

Enzyme or complex: Phosphomevalonate kinase (Pmvk, UniProt Q5RK24)